A KEGG organism pathway
Organism: Leptospira tipperaryensis (Prokaryotes > Bacteria > Spirochaetota > Leptospira)
Genes are placed on KEGG's reference pathway by orthology. The organism may not use every step.

## Reactions
- D-Glucose 1-phosphate => dTDP-glucose. dTTP + D-Glucose 1-phosphate <=> Diphosphate + dTDP-glucose (R02328, EC 2.7.7.24). Catalysed by glucose-1-phosphate thymidylyltransferase: A0128_07625, A0128_02105.
- dTDP-glucose => dTDP-4-oxo-6-deoxy-D-glucose. dTDP-glucose <=> dTDP-4-oxo-6-deoxy-D-glucose + H2O (R06513, EC 4.2.1.46). Catalysed by dTDP-glucose 4,6-dehydratase: A0128_07620.

Name of this pathway: Acarbose and validamycin biosynthesis - Leptospira tipperaryensis
KEGG pathway laj00525
Class: Metabolism > Biosynthesis of other secondary metabolites
